Myo-inositol biosynthesis in Exophiala dermatitidis NIH/UT8656

Class: Polyol metabolism. Proteins placed by automatic annotation (unreviewed entries).

Sub-pathway: myo-inositol from D-glucose 6-phosphate
Step 1 of 2: inositol-3-phosphate synthase (EC 5.5.1.4). Genes: HMPREF1120_00155 (H6BLU3)
  D-glucose 6-phosphate = 1D-myo-inositol 3-phosphate [RHEA:10716]
Step 2 of 2: inositol-phosphate phosphatase (EC 3.1.3.25). Genes: HMPREF1120_07957 (H6CA18)
  a myo-inositol phosphate + H2O = myo-inositol + phosphate [RHEA:24056]
